Organism: Tilletia indica. Proteins placed by automatic annotation (unreviewed entries).

Sub-pathway: S-methyl-5-thio-alpha-D-ribose 1-phosphate from S-methyl-5'-thioadenosine (phosphorylase route)
Step 1 of 1: S-methyl-5'-thioadenosine phosphorylase (EC 2.4.2.28). Genes: A4X13_0g1544 (A0A177TDQ4)
  S-methyl-5'-thioadenosine + phosphate = 5-(methylsulfanyl)-alpha-D-ribose 1-phosphate + adenine [RHEA:11852]

Pathway: L-methionine biosynthesis via salvage pathway (amino-acid biosynthesis) in Tilletia indica.
